Pathway: Tyrosine metabolism - Hirundo rustica (Barn swallow)
KEGG pathway hrt00350
Organism: Hirundo rustica (Barn swallow) (Eukaryotes > Animals > Birds > Passeriformes)
Genes are placed on KEGG's reference pathway by orthology. The organism may not use every step.
Class: Metabolism > Amino acid metabolism

[Tyrosine degradation, tyrosine => homogentisate (module M00044, complete in this genome)]
Step 1: L-Tyrosine => 3-(4-Hydroxyphenyl)pyruvate. L-Tyrosine + 2-Oxoglutarate <=> 3-(4-Hydroxyphenyl)pyruvate + L-Glutamate (R00734, EC 2.6.1.1, 2.6.1.5). Catalysed by tyrosine aminotransferase: TAT (120757576); aspartate aminotransferase, cytoplasmic: GOT1 (120755979); aspartate aminotransferase, mitochondrial: GOT2 (120757746). Alternatively: L-Tyrosine + H2O + Oxygen <=> 3-(4-Hydroxyphenyl)pyruvate + Ammonia + Hydrogen peroxide (R00729, EC 1.4.3.2). Catalysed by L-amino-acid oxidase: IL4I1 (120764724).
Step 2: 3-(4-Hydroxyphenyl)pyruvate => Homogentisate. 3-(4-Hydroxyphenyl)pyruvate + Oxygen <=> Homogentisate + CO2 (R02521, EC 1.13.11.27). Catalysed by 4-hydroxyphenylpyruvate dioxygenase: HPD (120760560).
Step 3: Homogentisate => 4-Maleylacetoacetate. Homogentisate + Oxygen <=> 4-Maleylacetoacetate (R02519, EC 1.13.11.5). Catalysed by homogentisate 1,2-dioxygenase: HGD (120748804).
Step 4: 4-Maleylacetoacetate <=> 4-Fumarylacetoacetate (R03181, EC 5.2.1.2). Catalysed by maleylacetoacetate isomerase: GSTZ1 (120753838).
Step 5: 4-Fumarylacetoacetate => Acetoacetate + Fumarate. Acetoacetate + Fumarate <=> 4-Fumarylacetoacetate + H2O (R01364, EC 3.7.1.2). Catalysed by fumarylacetoacetase: FAH (120758607).

[Thyroid hormone biosynthesis, tyrosine => triiodothyronine/thyroxine (module M00043, complete in this genome)]
Step 1: L-Tyrosine => 3-Iodo-L-tyrosine. Hydroiodic acid + 3-Iodo-L-tyrosine <=> Iodine + L-Tyrosine (R03539, EC 1.11.1.8). Catalysed by thyroid peroxidase: TPO (120750049).
Step 2: 3-Iodo-L-tyrosine => 3,5-Diiodo-L-tyrosine. Hydroiodic acid + 3,5-Diiodo-L-tyrosine <=> 3-Iodo-L-tyrosine + Iodine (R03973, EC 1.11.1.8). Catalysed by thyroid peroxidase: TPO.
Step 3: 3,5-Diiodo-L-tyrosine => Triiodothyronine. 3-Iodo-L-tyrosine + 3,5-Diiodo-L-tyrosine + Hydrogen peroxide <=> Triiodothyronine + Dehydroalanine + 2 H2O (R03953, EC 1.11.1.8). Catalysed by thyroid peroxidase: TPO.
Step 4: From the product of step 2: 3,5-Diiodo-L-tyrosine => Thyroxine. 2 3,5-Diiodo-L-tyrosine + Hydrogen peroxide <=> Thyroxine + Dehydroalanine + 2 H2O (R03208, EC 1.11.1.8). Catalysed by thyroid peroxidase: TPO.

[Catecholamine biosynthesis, tyrosine => dopamine => noradrenaline => adrenaline (module M00042, complete in this genome)]
Step 1: L-Tyrosine => 3,4-Dihydroxy-L-phenylalanine. L-Tyrosine + Oxygen <=> 3,4-Dihydroxy-L-phenylalanine + H2O (R00731, EC 1.14.18.1). Catalysed by tyrosinase: TYR (120748820).
Step 2: 3,4-Dihydroxy-L-phenylalanine => Dopamine. 3,4-Dihydroxy-L-phenylalanine <=> Dopamine + CO2 (R02080, EC 4.1.1.28). Catalysed by aromatic-L-amino-acid/L-tryptophan decarboxylase: DDC (120755320).
Step 3: Dopamine => L-Noradrenaline. Dopamine + 2 Ascorbate + Oxygen <=> L-Noradrenaline + 2 Monodehydroascorbate + H2O (R02535, EC 1.14.17.1). Catalysed by dopamine beta-monooxygenase: DBH (120761618).
Step 4: L-Noradrenaline => L-Adrenaline. S-Adenosyl-L-methionine + L-Noradrenaline <=> S-Adenosyl-L-homocysteine + L-Adrenaline (R02533, EC 2.1.1.28). Catalysed by phenylethanolamine N-methyltransferase: PNMT (120763816).

[Further reactions]
- 3,4-Dihydroxyphenylacetaldehyde => 3,4-Dihydroxyphenylacetate. 3,4-Dihydroxyphenylacetaldehyde + NAD+ + H2O <=> 3,4-Dihydroxyphenylacetate + NADH + H+ (R03300, EC 1.2.1.5). Catalysed by aldehyde dehydrogenase (NAD(P)+): 120753715, 120753724.
- 3,4-Dihydroxyphenylacetate => Homovanillate. S-Adenosyl-L-methionine + 3,4-Dihydroxyphenylacetate <=> S-Adenosyl-L-homocysteine + Homovanillate (R03304, EC 2.1.1.6). Catalysed by catechol O-methyltransferase: 120747909, COMT (120760374).
- 3,4-Dihydroxyphenylacetaldehyde => 3,4-Dihydroxyphenylacetate. 3,4-Dihydroxyphenylacetaldehyde + NADP+ + H2O <=> 3,4-Dihydroxyphenylacetate + NADPH + H+ (R03302, EC 1.2.1.5). Catalysed by aldehyde dehydrogenase (NAD(P)+): 120753715, 120753724.
- L-Dopachrome <=> 5,6-Dihydroxyindole-2-carboxylate (R03673, EC 5.3.3.12). Catalysed by dopachrome tautomerase: DCT (120748924).
- 5,6-Dihydroxyindole-2-carboxylate => 5,6-Indolequinone-2-carboxylic acid. 2 5,6-Dihydroxyindole-2-carboxylate + Oxygen <=> 2 5,6-Indolequinone-2-carboxylic acid + 2 H2O (R08965, EC 1.14.18.-). Catalysed by tyrosinase-related protein 1: TYRP1 (120765319).
- 5,6-Dihydroxyindole => Indole-5,6-quinone. 2 5,6-Dihydroxyindole + Oxygen <=> 2 Indole-5,6-quinone + 2 H2O (R04884, EC 1.14.18.1). Catalysed by tyrosinase: TYR.
- L-Tyrosine => Tyramine. L-Tyrosine <=> Tyramine + CO2 (R00736, EC 4.1.1.28). Catalysed by aromatic-L-amino-acid/L-tryptophan decarboxylase: DDC.
- Tyramine => 4-Hydroxyphenylacetaldehyde. Tyramine + H2O + Oxygen <=> 4-Hydroxyphenylacetaldehyde + Ammonia + Hydrogen peroxide (R02382, EC 1.4.3.21, 1.4.3.4). Catalysed by monoamine oxidase: 120748542, 120749037; primary-amine oxidase: 120763627, 120763789, AOC3 (120763807).
- 4-Hydroxyphenylacetaldehyde <=> 4-Hydroxyphenylacetate. 4-Hydroxyphenylacetaldehyde + NAD+ + H2O <=> 4-Hydroxyphenylacetate + NADH + H+ (R02695, EC 1.2.1.5). Catalysed by aldehyde dehydrogenase (NAD(P)+): 120753715, 120753724.
- 3-Fumarylpyruvate => Pyruvate + Fumarate. 3-Fumarylpyruvate + H2O <=> Fumarate + Pyruvate (R01085, EC 3.7.1.5). Catalysed by acylpyruvate hydrolase: FAHD1 (120759656).
- Gentisate aldehyde => 2,5-Dihydroxybenzoate. 2,5-Dihydroxybenzoate + Hydrogen peroxide <=> Gentisate aldehyde + Oxygen + H2O (R02657, EC 1.2.3.1). Catalysed by aldehyde oxidase: AOX1 (120754949).
- 4-Hydroxyphenylacetaldehyde <=> 4-Hydroxyphenylacetate. 4-Hydroxyphenylacetaldehyde + NADP+ + H2O <=> 4-Hydroxyphenylacetate + NADPH + H+ (R02697, EC 1.2.1.5). Catalysed by aldehyde dehydrogenase (NAD(P)+): 120753715, 120753724.
- L-Tyrosine => Dopaquinone. 3,4-Dihydroxy-L-phenylalanine + L-Tyrosine + Oxygen <=> Dopaquinone + 3,4-Dihydroxy-L-phenylalanine + H2O (R02078, EC 1.14.18.1). Catalysed by tyrosinase: TYR.
- 3-(4-Hydroxyphenyl)pyruvate <=> 2-Hydroxy-3-(4-hydroxyphenyl)propenoate (R03342, EC 5.3.2.1). Catalysed by phenylpyruvate tautomerase: MIF (120760481).
- Dopamine => 3,4-Dihydroxyphenylacetaldehyde. Dopamine + H2O + Oxygen <=> 3,4-Dihydroxyphenylacetaldehyde + Ammonia + Hydrogen peroxide (R04300, EC 1.4.3.21, 1.4.3.4). Catalysed by monoamine oxidase: 120748542, 120749037; primary-amine oxidase: 120763627, 120763789, AOC3.
- Dopamine => 3-Methoxytyramine. S-Adenosyl-L-methionine + Dopamine <=> S-Adenosyl-L-homocysteine + 3-Methoxytyramine (R04301, EC 2.1.1.6). Catalysed by catechol O-methyltransferase: 120747909, COMT.
- 3-Methoxytyramine => 3-Methoxy-4-hydroxyphenylacetaldehyde. 3-Methoxytyramine + H2O + Oxygen <=> 3-Methoxy-4-hydroxyphenylacetaldehyde + Hydrogen peroxide + Ammonia (R04890, EC 1.4.3.4). Catalysed by monoamine oxidase: 120748542, 120749037.
- 3-Methoxy-4-hydroxyphenylacetaldehyde => Homovanillate. 3-Methoxy-4-hydroxyphenylacetaldehyde + NAD+ + H2O <=> Homovanillate + NADH + H+ (R04888, EC 1.2.1.5). Catalysed by aldehyde dehydrogenase (NAD(P)+): 120753715, 120753724.
- 3-Methoxy-4-hydroxyphenylacetaldehyde => Homovanillate. 3-Methoxy-4-hydroxyphenylacetaldehyde + NADP+ + H2O <=> Homovanillate + NADPH + H+ (R04889, EC 1.2.1.5). Catalysed by aldehyde dehydrogenase (NAD(P)+): 120753715, 120753724.
- L-Noradrenaline => 3,4-Dihydroxymandelaldehyde. L-Noradrenaline + H2O + Oxygen <=> 3,4-Dihydroxymandelaldehyde + Ammonia + Hydrogen peroxide (R02532, EC 1.4.3.4). Catalysed by monoamine oxidase: 120748542, 120749037.
- 3,4-Dihydroxymandelaldehyde <=> 3,4-Dihydroxymandelate. 3,4-Dihydroxymandelaldehyde + NAD+ + H2O <=> 3,4-Dihydroxymandelate + NADH + H+ (R04882, EC 1.2.1.5). Catalysed by aldehyde dehydrogenase (NAD(P)+): 120753715, 120753724.
- 3,4-Dihydroxymandelate <=> 3-Methoxy-4-hydroxymandelate. S-Adenosyl-L-methionine + 3,4-Dihydroxymandelate <=> S-Adenosyl-L-homocysteine + 3-Methoxy-4-hydroxymandelate (R04887, EC 2.1.1.6). Catalysed by catechol O-methyltransferase: 120747909, COMT.
- 3,4-Dihydroxymandelaldehyde <=> 3,4-Dihydroxymandelate. 3,4-Dihydroxymandelaldehyde + NADP+ + H2O <=> 3,4-Dihydroxymandelate + NADPH + H+ (R04883, EC 1.2.1.5). Catalysed by aldehyde dehydrogenase (NAD(P)+): 120753715, 120753724.
- L-Noradrenaline => L-Normetanephrine. S-Adenosyl-L-methionine + L-Noradrenaline <=> S-Adenosyl-L-homocysteine + L-Normetanephrine (R02534, EC 2.1.1.6). Catalysed by catechol O-methyltransferase: 120747909, COMT.
- L-Normetanephrine => 3-Methoxy-4-hydroxyphenylglycolaldehyde. L-Normetanephrine + H2O + Oxygen <=> 3-Methoxy-4-hydroxyphenylglycolaldehyde + Ammonia + Hydrogen peroxide (R04893, EC 1.4.3.4). Catalysed by monoamine oxidase: 120748542, 120749037.
- 3-Methoxy-4-hydroxyphenylglycolaldehyde => 3-Methoxy-4-hydroxymandelate. 3-Methoxy-4-hydroxyphenylglycolaldehyde + NAD+ + H2O <=> 3-Methoxy-4-hydroxymandelate + NADH + H+ (R04891, EC 1.2.1.5). Catalysed by aldehyde dehydrogenase (NAD(P)+): 120753715, 120753724.
- 3-Methoxy-4-hydroxyphenylglycolaldehyde => 3-Methoxy-4-hydroxymandelate. 3-Methoxy-4-hydroxyphenylglycolaldehyde + NADP+ + H2O <=> 3-Methoxy-4-hydroxymandelate + NADPH + H+ (R04892, EC 1.2.1.5). Catalysed by aldehyde dehydrogenase (NAD(P)+): 120753715, 120753724.
- L-Adrenaline => 3,4-Dihydroxymandelaldehyde. L-Adrenaline + H2O + Oxygen <=> 3,4-Dihydroxymandelaldehyde + Methylamine + Hydrogen peroxide (R02919, EC 1.4.3.4). Catalysed by monoamine oxidase: 120748542, 120749037.
- L-Adrenaline => L-Metanephrine. S-Adenosyl-L-methionine + L-Adrenaline <=> S-Adenosyl-L-homocysteine + L-Metanephrine (R02920, EC 2.1.1.6). Catalysed by catechol O-methyltransferase: 120747909, COMT.
- L-Metanephrine => 3-Methoxy-4-hydroxyphenylglycolaldehyde. L-Metanephrine + H2O + Oxygen <=> 3-Methoxy-4-hydroxyphenylglycolaldehyde + Hydrogen peroxide + Methylamine (R04894, EC 1.4.3.4). Catalysed by monoamine oxidase: 120748542, 120749037.
- 3,4-Dihydroxyphenylethyleneglycol <=> 3,4-Dihydroxymandelaldehyde. 3,4-Dihydroxyphenylethyleneglycol + NAD+ <=> 3,4-Dihydroxymandelaldehyde + NADH + H+ (R04880, EC 1.1.1.1). Catalysed by S-(hydroxymethyl)glutathione dehydrogenase / alcohol dehydrogenase: 120752950; alcohol dehydrogenase 1/7: 120752946, 120752947, 120752948, 120752949.
- 3,4-Dihydroxyphenylethyleneglycol => 3-Methoxy-4-hydroxyphenylethyleneglycol. S-Adenosyl-L-methionine + 3,4-Dihydroxyphenylethyleneglycol <=> S-Adenosyl-L-homocysteine + 3-Methoxy-4-hydroxyphenylethyleneglycol (R04881, EC 2.1.1.6). Catalysed by catechol O-methyltransferase: 120747909, COMT.

[Modules complete in this genome]
- Thyroid hormone biosynthesis, tyrosine => triiodothyronine/thyroxine (M00043)
- Catecholamine biosynthesis, tyrosine => dopamine => noradrenaline => adrenaline (M00042)
- Tyrosine degradation, tyrosine => homogentisate (M00044)
